Path2Models BMID000000140484: alpha-Linolenic acid metabolism
Organism: Trichinella spiralis
2 reactions and 5 genes.
The model assigns no subsystems; reactions are grouped by the KEGG pathway of their KEGG reaction, so a group may be only a fragment of its pathway. Arrows are two-way because the pipeline did not curate directions.

1. R07859, EC 3.1.1.4
   alpha-linolenate + 1-acylglycerophosphocholine <-> a 1,2-diacyl-sn-glycero-3-phosphocholine + H2O  (intracellular)
   Genes: Tsp_02794 or Tsp_02795 or Tsp_04416 or Tsp_08927 or Tsp_09737
   KEGG R07859

2. R07860, EC 3.1.1.32
   2-acylglycerophosphocholine + alpha-linolenate <-> a 1,2-diacyl-sn-glycero-3-phosphocholine + H2O  (intracellular)
   Genes: Tsp_02794 or Tsp_02795 or Tsp_04416 or Tsp_08927 or Tsp_09737
   KEGG R07860